Pathway: Fatty acid degradation - Serratia plymuthica AS9
KEGG pathway srr00071
Organism: Serratia plymuthica AS9 (Prokaryotes > Bacteria > Enterobacteria > Serratia)
Projected from a reference pathway through KEGG orthologs, so not all of it need apply to this organism.
Class: Metabolism > Lipid metabolism

beta-Oxidation (module M00087, complete in this genome):
Step 1: Palmitoyl-CoA => trans-Hexadec-2-enoyl-CoA. Palmitoyl-CoA + FAD <=> trans-Hexadec-2-enoyl-CoA + FADH2 (R01279, EC 1.3.99.-). Catalysed by acyl-CoA dehydrogenase: SerAS9_0874.
Step 2: trans-Hexadec-2-enoyl-CoA <=> (S)-3-Hydroxyhexadecanoyl-CoA. (S)-3-Hydroxyhexadecanoyl-CoA <=> trans-Hexadec-2-enoyl-CoA + H2O (R04738, EC 4.2.1.17). Catalysed by enoyl-CoA hydratase: SerAS9_3148; 3-hydroxyacyl-CoA dehydrogenase / enoyl-CoA hydratase / 3-hydroxybutyryl-CoA epimerase: SerAS9_3569; 3-hydroxyacyl-CoA dehydrogenase / enoyl-CoA hydratase / 3-hydroxybutyryl-CoA epimerase / enoyl-CoA isomerase: SerAS9_0217.
Step 3: (S)-3-Hydroxyhexadecanoyl-CoA <=> 3-Oxopalmitoyl-CoA. (S)-3-Hydroxyhexadecanoyl-CoA + NAD+ <=> 3-Oxopalmitoyl-CoA + NADH + H+ (R04737, EC 1.1.1.35). Catalysed by 3-hydroxyacyl-CoA dehydrogenase / enoyl-CoA hydratase / 3-hydroxybutyryl-CoA epimerase: SerAS9_3569; 3-hydroxyacyl-CoA dehydrogenase / enoyl-CoA hydratase / 3-hydroxybutyryl-CoA epimerase / enoyl-CoA isomerase: SerAS9_0217.
Step 4: 3-Oxopalmitoyl-CoA <=> Tetradecanoyl-CoA + Acetyl-CoA. Tetradecanoyl-CoA + Acetyl-CoA <=> CoA + 3-Oxopalmitoyl-CoA (R03991, EC 2.3.1.16). Catalysed by acetyl-CoA acyltransferase: SerAS9_3570, SerAS9_0216.
Step 5: Tetradecanoyl-CoA => trans-Tetradec-2-enoyl-CoA. Tetradecanoyl-CoA + FAD <=> trans-Tetradec-2-enoyl-CoA + FADH2 (R03990, EC 1.3.99.-). Catalysed by acyl-CoA dehydrogenase: SerAS9_0874.
Step 6: trans-Tetradec-2-enoyl-CoA <=> (S)-3-Hydroxytetradecanoyl-CoA. (S)-3-Hydroxytetradecanoyl-CoA <=> trans-Tetradec-2-enoyl-CoA + H2O (R04740, EC 4.2.1.17). Catalysed by enoyl-CoA hydratase: SerAS9_3148; 3-hydroxyacyl-CoA dehydrogenase / enoyl-CoA hydratase / 3-hydroxybutyryl-CoA epimerase: SerAS9_3569; 3-hydroxyacyl-CoA dehydrogenase / enoyl-CoA hydratase / 3-hydroxybutyryl-CoA epimerase / enoyl-CoA isomerase: SerAS9_0217.
Step 7: (S)-3-Hydroxytetradecanoyl-CoA <=> 3-Oxotetradecanoyl-CoA. (S)-3-Hydroxytetradecanoyl-CoA + NAD+ <=> 3-Oxotetradecanoyl-CoA + NADH (R04739, EC 1.1.1.35). Catalysed by 3-hydroxyacyl-CoA dehydrogenase / enoyl-CoA hydratase / 3-hydroxybutyryl-CoA epimerase: SerAS9_3569; 3-hydroxyacyl-CoA dehydrogenase / enoyl-CoA hydratase / 3-hydroxybutyryl-CoA epimerase / enoyl-CoA isomerase: SerAS9_0217.
Step 8: 3-Oxotetradecanoyl-CoA <=> Lauroyl-CoA + Acetyl-CoA. Lauroyl-CoA + Acetyl-CoA <=> CoA + 3-Oxotetradecanoyl-CoA (R03858, EC 2.3.1.16). Catalysed by acetyl-CoA acyltransferase: SerAS9_3570, SerAS9_0216.
Step 9: Lauroyl-CoA => 2-trans-Dodecenoyl-CoA. Lauroyl-CoA + FAD <=> 2-trans-Dodecenoyl-CoA + FADH2 (R03857, EC 1.3.99.-). Catalysed by acyl-CoA dehydrogenase: SerAS9_0874.
Step 10: 2-trans-Dodecenoyl-CoA <=> (S)-3-Hydroxydodecanoyl-CoA. (S)-3-Hydroxydodecanoyl-CoA <=> 2-trans-Dodecenoyl-CoA + H2O (R04170, EC 4.2.1.17). Catalysed by enoyl-CoA hydratase: SerAS9_3148; 3-hydroxyacyl-CoA dehydrogenase / enoyl-CoA hydratase / 3-hydroxybutyryl-CoA epimerase: SerAS9_3569; 3-hydroxyacyl-CoA dehydrogenase / enoyl-CoA hydratase / 3-hydroxybutyryl-CoA epimerase / enoyl-CoA isomerase: SerAS9_0217.
Step 11: (S)-3-Hydroxydodecanoyl-CoA <=> 3-Oxododecanoyl-CoA. (S)-3-Hydroxydodecanoyl-CoA + NAD+ <=> 3-Oxododecanoyl-CoA + NADH + H+ (R04741, EC 1.1.1.35). Catalysed by 3-hydroxyacyl-CoA dehydrogenase / enoyl-CoA hydratase / 3-hydroxybutyryl-CoA epimerase: SerAS9_3569; 3-hydroxyacyl-CoA dehydrogenase / enoyl-CoA hydratase / 3-hydroxybutyryl-CoA epimerase / enoyl-CoA isomerase: SerAS9_0217.
Step 12: 3-Oxododecanoyl-CoA <=> Decanoyl-CoA + Acetyl-CoA. Decanoyl-CoA + Acetyl-CoA <=> CoA + 3-Oxododecanoyl-CoA (R04742, EC 2.3.1.16). Catalysed by acetyl-CoA acyltransferase: SerAS9_3570, SerAS9_0216.
Step 13: Decanoyl-CoA => trans-Dec-2-enoyl-CoA. Decanoyl-CoA + FAD <=> trans-Dec-2-enoyl-CoA + FADH2 (R04754, EC 1.3.99.-). Catalysed by acyl-CoA dehydrogenase: SerAS9_0874.
Step 14: trans-Dec-2-enoyl-CoA <=> (S)-Hydroxydecanoyl-CoA. (S)-Hydroxydecanoyl-CoA <=> trans-Dec-2-enoyl-CoA + H2O (R04744, EC 4.2.1.17). Catalysed by enoyl-CoA hydratase: SerAS9_3148; 3-hydroxyacyl-CoA dehydrogenase / enoyl-CoA hydratase / 3-hydroxybutyryl-CoA epimerase: SerAS9_3569; 3-hydroxyacyl-CoA dehydrogenase / enoyl-CoA hydratase / 3-hydroxybutyryl-CoA epimerase / enoyl-CoA isomerase: SerAS9_0217.
Step 15: (S)-Hydroxydecanoyl-CoA <=> 3-Oxodecanoyl-CoA. Reaction R04743. No gene is listed for this step.
Step 16: 3-Oxodecanoyl-CoA <=> Octanoyl-CoA + Acetyl-CoA. Octanoyl-CoA + Acetyl-CoA <=> CoA + 3-Oxodecanoyl-CoA (R03778, EC 2.3.1.16). Catalysed by acetyl-CoA acyltransferase: SerAS9_3570, SerAS9_0216.
Step 17: Octanoyl-CoA => trans-Oct-2-enoyl-CoA. Octanoyl-CoA + FAD <=> trans-Oct-2-enoyl-CoA + FADH2 (R03777, EC 1.3.99.-). Catalysed by acyl-CoA dehydrogenase: SerAS9_0874.
Step 18: trans-Oct-2-enoyl-CoA <=> (S)-3-Hydroxyoctanoyl-CoA. (S)-3-Hydroxyoctanoyl-CoA <=> trans-Oct-2-enoyl-CoA + H2O (R04746, EC 4.2.1.17). Catalysed by enoyl-CoA hydratase: SerAS9_3148; 3-hydroxyacyl-CoA dehydrogenase / enoyl-CoA hydratase / 3-hydroxybutyryl-CoA epimerase: SerAS9_3569; 3-hydroxyacyl-CoA dehydrogenase / enoyl-CoA hydratase / 3-hydroxybutyryl-CoA epimerase / enoyl-CoA isomerase: SerAS9_0217.
Step 19: (S)-3-Hydroxyoctanoyl-CoA <=> 3-Oxooctanoyl-CoA. (S)-3-Hydroxyoctanoyl-CoA + NAD+ <=> 3-Oxooctanoyl-CoA + NADH + H+ (R04745, EC 1.1.1.35). Catalysed by 3-hydroxyacyl-CoA dehydrogenase / enoyl-CoA hydratase / 3-hydroxybutyryl-CoA epimerase: SerAS9_3569; 3-hydroxyacyl-CoA dehydrogenase / enoyl-CoA hydratase / 3-hydroxybutyryl-CoA epimerase / enoyl-CoA isomerase: SerAS9_0217.
Step 20: 3-Oxooctanoyl-CoA <=> Hexanoyl-CoA + Acetyl-CoA. Hexanoyl-CoA + Acetyl-CoA <=> CoA + 3-Oxooctanoyl-CoA (R04747, EC 2.3.1.16). Catalysed by acetyl-CoA acyltransferase: SerAS9_3570, SerAS9_0216.
Step 21: Hexanoyl-CoA => trans-Hex-2-enoyl-CoA. Hexanoyl-CoA + FAD <=> trans-Hex-2-enoyl-CoA + FADH2 (R04751, EC 1.3.99.-). Catalysed by acyl-CoA dehydrogenase: SerAS9_0874.
Step 22: trans-Hex-2-enoyl-CoA <=> (S)-Hydroxyhexanoyl-CoA. (S)-Hydroxyhexanoyl-CoA <=> trans-Hex-2-enoyl-CoA + H2O (R04749, EC 4.2.1.17). Catalysed by enoyl-CoA hydratase: SerAS9_3148; 3-hydroxyacyl-CoA dehydrogenase / enoyl-CoA hydratase / 3-hydroxybutyryl-CoA epimerase: SerAS9_3569; 3-hydroxyacyl-CoA dehydrogenase / enoyl-CoA hydratase / 3-hydroxybutyryl-CoA epimerase / enoyl-CoA isomerase: SerAS9_0217.
Step 23: (S)-Hydroxyhexanoyl-CoA <=> 3-Oxohexanoyl-CoA. (S)-Hydroxyhexanoyl-CoA + NAD+ <=> 3-Oxohexanoyl-CoA + NADH + H+ (R04748, EC 1.1.1.35). Catalysed by 3-hydroxyacyl-CoA dehydrogenase / enoyl-CoA hydratase / 3-hydroxybutyryl-CoA epimerase: SerAS9_3569; 3-hydroxyacyl-CoA dehydrogenase / enoyl-CoA hydratase / 3-hydroxybutyryl-CoA epimerase / enoyl-CoA isomerase: SerAS9_0217.
Step 24: 3-Oxohexanoyl-CoA <=> Butanoyl-CoA + Acetyl-CoA. Acetyl-CoA + Butanoyl-CoA <=> CoA + 3-Oxohexanoyl-CoA (R01177, EC 2.3.1.16). Catalysed by acetyl-CoA acyltransferase: SerAS9_3570, SerAS9_0216.
Step 25: Butanoyl-CoA => Crotonoyl-CoA. Butanoyl-CoA + FAD <=> FADH2 + Crotonoyl-CoA (R01175, EC 1.3.99.-). Catalysed by acyl-CoA dehydrogenase: SerAS9_0874.
Step 26: Crotonoyl-CoA <=> (S)-3-Hydroxybutanoyl-CoA. (S)-3-Hydroxybutanoyl-CoA <=> Crotonoyl-CoA + H2O (R03026, EC 4.2.1.17). Catalysed by enoyl-CoA hydratase: SerAS9_3148; 3-hydroxyacyl-CoA dehydrogenase / enoyl-CoA hydratase / 3-hydroxybutyryl-CoA epimerase: SerAS9_3569; 3-hydroxyacyl-CoA dehydrogenase / enoyl-CoA hydratase / 3-hydroxybutyryl-CoA epimerase / enoyl-CoA isomerase: SerAS9_0217.
Step 27: (S)-3-Hydroxybutanoyl-CoA <=> Acetoacetyl-CoA. (S)-3-Hydroxybutanoyl-CoA + NAD+ <=> Acetoacetyl-CoA + NADH + H+ (R01975, EC 1.1.1.35). Catalysed by 3-hydroxyacyl-CoA dehydrogenase / enoyl-CoA hydratase / 3-hydroxybutyryl-CoA epimerase: SerAS9_3569; 3-hydroxyacyl-CoA dehydrogenase / enoyl-CoA hydratase / 3-hydroxybutyryl-CoA epimerase / enoyl-CoA isomerase: SerAS9_0217.
Step 28: Acetoacetyl-CoA <=> Acetyl-CoA. 2 Acetyl-CoA <=> CoA + Acetoacetyl-CoA (R00238, EC 2.3.1.16). Catalysed by acetyl-CoA acyltransferase: SerAS9_3570, SerAS9_0216.

Further reactions:
- Hexadecanoic acid <=> Palmitoyl-CoA. ATP + Hexadecanoic acid + CoA <=> AMP + Palmitoyl-CoA + Diphosphate (R01280, EC 6.2.1.3). Catalysed by long-chain-fatty-acid---CoA ligase: SerAS9_0681, SerAS9_2852.
- (S)-3-Hydroxybutanoyl-CoA <=> (R)-3-Hydroxybutanoyl-CoA (R03276, EC 5.1.2.3). Catalysed by 3-hydroxyacyl-CoA dehydrogenase / enoyl-CoA hydratase / 3-hydroxybutyryl-CoA epimerase: SerAS9_3569; 3-hydroxyacyl-CoA dehydrogenase / enoyl-CoA hydratase / 3-hydroxybutyryl-CoA epimerase / enoyl-CoA isomerase: SerAS9_0217.
- Acyl-carrier protein + Long-chain fatty acid <=> Long-chain acyl-[acyl-carrier protein]. ATP + Long-chain fatty acid + Acyl-carrier protein <=> AMP + Diphosphate + Long-chain acyl-[acyl-carrier protein] (R01406, EC 6.2.1.20). Catalysed by acyl-[acyl-carrier-protein]-phospholipid O-acyltransferase / long-chain-fatty-acid--[acyl-carrier-protein] ligase: SerAS9_4019.
- cis,cis-3,6-Dodecadienoyl-CoA <=> trans,cis-Lauro-2,6-dienoyl-CoA (R04756, EC 5.3.3.8). Catalysed by 3-hydroxyacyl-CoA dehydrogenase / enoyl-CoA hydratase / 3-hydroxybutyryl-CoA epimerase / enoyl-CoA isomerase: SerAS9_0217.
- Primary alcohol <=> Aldehyde. Primary alcohol + NAD+ <=> Aldehyde + NADH + H+ (R00623, EC 1.1.1.1). Catalysed by S-(hydroxymethyl)glutathione dehydrogenase / alcohol dehydrogenase: SerAS9_1526; acetaldehyde dehydrogenase / alcohol dehydrogenase: SerAS9_2734; alcohol dehydrogenase, propanol-preferring: SerAS9_2383.
- Oxidized rubredoxin => Reduced rubredoxin. 2 Reduced rubredoxin + NAD+ + H+ <=> 2 Oxidized rubredoxin + NADH (R02000, EC 1.18.1.3). Catalysed by 3-phenylpropionate/trans-cinnamate dioxygenase ferredoxin reductase component: SerAS9_4169.

Modules complete in this genome:
- beta-Oxidation, acyl-CoA synthesis (M00086)
- beta-Oxidation (M00087)
